Carbohydrate metabolism > starch metabolism > degradation > hydrolysis and phosphorolysis
Beta vulgaris subsp. vulgaris, MapMan bin assignment (MapMan store resource 534)

Identifier: 3.2.3.3
Parent bin: Carbohydrate metabolism > starch metabolism > degradation
Child terms with annotated genes: Carbohydrate metabolism > starch metabolism > degradation > hydrolysis and phosphorolysis > amylase activities (14); Carbohydrate metabolism > starch metabolism > degradation > hydrolysis and phosphorolysis > starch-debranching activities (2); Carbohydrate metabolism > starch metabolism > degradation > hydrolysis and phosphorolysis > plastidial glucanotransferase (DPE1) (1); Carbohydrate metabolism > starch metabolism > degradation > hydrolysis and phosphorolysis > plastidial alpha-glucan phosphorylase (PHS1) (2)

Carbohydrate metabolism > starch metabolism > degradation > hydrolysis and phosphorolysis > amylase activities (14):
bv1_021820_ccxs, bv4_090400_idsy, bv5_124880_dagi, bv_003830_qnmf, bv5_126940_dnrk, bv9_213270_eewa, bv1_004720_hxrm, bv9_213370_tufc, bv9_203760_kqcr, bv9_206490_xymj, bv9_213280_ryxz, bv_005770_atmm, bv9_213260_ajic, bv6_154560_czku

Carbohydrate metabolism > starch metabolism > degradation > hydrolysis and phosphorolysis > starch-debranching activities (2):
bv1_008450_wfuk, bv7_157460_yfqi

Carbohydrate metabolism > starch metabolism > degradation > hydrolysis and phosphorolysis > plastidial glucanotransferase (DPE1) (1):
- bv6_139310_njqn

Carbohydrate metabolism > starch metabolism > degradation > hydrolysis and phosphorolysis > plastidial alpha-glucan phosphorylase (PHS1) (2):
- bv6_136860_nzis
- bv2_046340_qkot
